Glycine biosynthesis in Pseudonocardia cypriaca

Class: Amino-acid biosynthesis. Proteins placed by automatic annotation (unreviewed entries).

Sub-pathway: glycine from L-serine
Step 1 of 1: glycine hydroxymethyltransferase (EC 2.1.2.1). Genes: glyA (FB388_0247, A0A543G9Z0), glyA (FB388_1174, A0A543GCM2)
  (6R)-5,10-methylene-5,6,7,8-tetrahydrofolate + glycine + H2O = (6S)-5,6,7,8-tetrahydrofolate + L-serine [RHEA:15481]
